Naphthalene degradation - Natronococcus occultus
KEGG pathway nou00626
Organism: Natronococcus occultus (Prokaryotes > Archaea > Methanobacteriota > Natronococcus)
Projected from a reference pathway through KEGG orthologs, so not all of it need apply to this organism.
Class: Metabolism > Xenobiotics biodegradation and metabolism

Reactions:
  1-Hydroxymethylnaphthalene => 1-Naphthaldehyde. 1-Hydroxymethylnaphthalene + NAD+ <=> 1-Naphthaldehyde + NADH + H+ (R06917, EC 1.1.1.1). Catalysed by alcohol dehydrogenase: Natoc_2766.
  (2-Naphthyl)methanol => 2-Naphthaldehyde. (2-Naphthyl)methanol + NAD+ <=> 2-Naphthaldehyde + NADH + H+ (R06927, EC 1.1.1.1). Catalysed by alcohol dehydrogenase: Natoc_2766.
